Organism: Helianthus annuus
Source: MapMan bin assignment (PLAZA 5.0)

Genes assigned to this bin (3):
- HanXRQChr09g0277251
- HanXRQChr10g0312021
- HanXRQChr12g0360111

MapMan bin: Amino acid metabolism > biosynthesis > pyruvate family > alanine > alanine aminotransferase
Identifier: 4.1.3.1.1
Parent bin: Amino acid metabolism > biosynthesis > pyruvate family > alanine
